# Lysine degradation - Musa acuminata (dessert banana)
KEGG pathway mus00310
Organism: Musa acuminata (dessert banana) (Eukaryotes > Plants > Monocots > Banana family)
The steps and any description are KEGG's general ones. This genome's genes are matched to them by orthology.
Class: Metabolism > Amino acid metabolism

[Reactions]
* Crotonoyl-CoA => (S)-3-Hydroxybutanoyl-CoA. (S)-3-Hydroxybutanoyl-CoA <=> Crotonoyl-CoA + H2O (R03026, EC 4.2.1.17). Catalysed by enoyl-CoA hydratase: 103993324, 103970433.
* Acetoacetyl-CoA => Acetyl-CoA. 2 Acetyl-CoA <=> CoA + Acetoacetyl-CoA (R00238, EC 2.3.1.9). Catalysed by acetyl-CoA C-acetyltransferase: 103984151, 103981201, 103993680.
* L-Lysine => N6-(L-1,3-Dicarboxypropyl)-L-lysine. N6-(L-1,3-Dicarboxypropyl)-L-lysine + NADP+ + H2O <=> L-Lysine + 2-Oxoglutarate + NADPH + H+ (R00716, EC 1.5.1.8). Catalysed by alpha-aminoadipic semialdehyde synthase: 103969029.
* N6-(L-1,3-Dicarboxypropyl)-L-lysine <=> L-2-Aminoadipate 6-semialdehyde. N6-(L-1,3-Dicarboxypropyl)-L-lysine + NAD+ + H2O <=> L-Glutamate + L-2-Aminoadipate 6-semialdehyde + NADH + H+ (R02313, EC 1.5.1.9). Catalysed by alpha-aminoadipic semialdehyde synthase: 103969029.
* L-2-Aminoadipate 6-semialdehyde => L-2-Aminoadipate. L-2-Aminoadipate 6-semialdehyde + NAD+ + H2O <=> L-2-Aminoadipate + NADH + H+ (R03102, EC 1.2.1.31). Catalysed by aldehyde dehydrogenase family 7 member A1: 103995197.
* L-2-Aminoadipate 6-semialdehyde => L-2-Aminoadipate. L-2-Aminoadipate 6-semialdehyde + NADP+ + H2O <=> L-2-Aminoadipate + NADPH + H+ (R03103, EC 1.2.1.31). Catalysed by aldehyde dehydrogenase family 7 member A1: 103995197.
* [Dihydrolipoyllysine-residue succinyltransferase] S-glutaryldihydrolipoyllysine => Glutaryl-CoA. Glutaryl-CoA + Enzyme N6-(dihydrolipoyl)lysine <=> CoA + [Dihydrolipoyllysine-residue succinyltransferase] S-glutaryldihydrolipoyllysine (R02571, EC 2.3.1.61). Catalysed by 2-oxoglutarate dehydrogenase E2 component (dihydrolipoamide succinyltransferase): 103979443, 103996643, 103974523.
* Enzyme N6-(dihydrolipoyl)lysine => Enzyme N6-(lipoyl)lysine. Enzyme N6-(dihydrolipoyl)lysine + NAD+ <=> Enzyme N6-(lipoyl)lysine + NADH + H+ (R07618, EC 1.8.1.4). Catalysed by dihydrolipoyl dehydrogenase: 103971435, 103969606, 103978010, 103995590.
* L-Pipecolate => (S)-2,3,4,5-Tetrahydropyridine-2-carboxylate. L-Pipecolate + Oxygen <=> (S)-2,3,4,5-Tetrahydropyridine-2-carboxylate + Hydrogen peroxide (R02204, EC 1.5.3.7). Catalysed by sarcosine oxidase / L-pipecolate oxidase: 103981023.
* Protein lysine => Protein N6-methyl-L-lysine. Protein lysine + S-Adenosyl-L-methionine <=> Protein N6-methyl-L-lysine + S-Adenosyl-L-homocysteine (R03875, EC 2.1.1.354, 2.1.1.355, 2.1.1.356, 2.1.1.357, 2.1.1.368, 2.1.1.369, 2.1.1.60). Catalysed by [histone H3]-lysine9 N-trimethyltransferase EHMT: 103994178, 103985050, 103993760; [histone H3]-lysine4/36 N-trimethyltransferase SMYD: 103977201; [histone H3]-lysine27 N-trimethyltransferase EZH2: 103996916; [histone H3]-lysine36 N-dimethyltransferase SETMAR: 103995094; calmodulin-lysine N-methyltransferase: 103971651; [histone H3]-lysine4 N-trimethyltransferase ATXR3: 103988177, 103971805; [histone H3]-lysine9 N-dimethyltransferase: 103986232, 103995163; [histone H3]-lysine27 N-methyltransferase: 103983235, 103989048.
* Protein N6-methyl-L-lysine => Protein N6,N6-dimethyl-L-lysine. S-Adenosyl-L-methionine + Protein N6-methyl-L-lysine <=> S-Adenosyl-L-homocysteine + Protein N6,N6-dimethyl-L-lysine (R04866, EC 2.1.1.354, 2.1.1.355, 2.1.1.356, 2.1.1.357, 2.1.1.368, 2.1.1.60). Catalysed by [histone H3]-lysine9 N-trimethyltransferase EHMT: 103994178, 103985050, 103993760; [histone H3]-lysine4/36 N-trimethyltransferase SMYD: 103977201; [histone H3]-lysine27 N-trimethyltransferase EZH2: 103996916; [histone H3]-lysine36 N-dimethyltransferase SETMAR: 103995094; calmodulin-lysine N-methyltransferase: 103971651; [histone H3]-lysine4 N-trimethyltransferase ATXR3: 103988177, 103971805; [histone H3]-lysine9 N-dimethyltransferase: 103986232, 103995163.
* Protein N6,N6-dimethyl-L-lysine => Protein N6,N6,N6-trimethyl-L-lysine. S-Adenosyl-L-methionine + Protein N6,N6-dimethyl-L-lysine <=> S-Adenosyl-L-homocysteine + Protein N6,N6,N6-trimethyl-L-lysine (R04867, EC 2.1.1.354, 2.1.1.355, 2.1.1.356, 2.1.1.60). Catalysed by [histone H3]-lysine9 N-trimethyltransferase EHMT: 103994178, 103985050, 103993760; [histone H3]-lysine4/36 N-trimethyltransferase SMYD: 103977201; [histone H3]-lysine27 N-trimethyltransferase EZH2: 103996916; calmodulin-lysine N-methyltransferase: 103971651; [histone H3]-lysine4 N-trimethyltransferase ATXR3: 103988177, 103971805.
* 4-Trimethylammoniobutanal => 4-Trimethylammoniobutanoate. 4-Trimethylammoniobutanal + NAD+ + H2O <=> 4-Trimethylammoniobutanoate + NADH + H+ (R03283, EC 1.2.1.3). Catalysed by aldehyde dehydrogenase (NAD+): 103971266, 104000278, 103995877, 103977465, 103988073, 103983997, 103993232; aldehyde dehydrogenase family 7 member A1: 103995197.
